Isomerases: racemases and epimerases (EC 5.1) in the metabolic network rhea_PROMA of Prochlorococcus marinus (strain SARG / CCMP1375 / SS120)

- alanine racemase: D-alanine <=> L-alanine [generic compartment 1]. Genes: Pro_1681. EC 5.1.1.1
